MapMan bin: Solute transport > channels > MIP family > plasma membrane intrinsic protein (PIP)
Species: Arabidopsis thaliana
Database: MapMan bin assignment (MapMan store resource 532)
Identifier: 24.3.1.2
Parent bin: Solute transport > channels > MIP family

Genes assigned to this bin (13):
PIP1;4, PIP1;5, PIP1A, PIP1B, PIP1C, PIP2;4, PIP2;5, PIP2;8, PIP2A, PIP2B, PIP2E, PIP3, RD28
